Pathway: Serotonergic synapse - Sarcophilus harrisii (Tasmanian devil)
KEGG pathway shr04726
Organism: Sarcophilus harrisii (Tasmanian devil) (Eukaryotes > Animals > Mammals > other Metatheria)
Projected from a reference pathway through KEGG orthologs, so not all of it need apply to this organism.
Class: Organismal Systems > Nervous system

Serotonin (5-Hydroxytryptamine, 5-HT) is a monoamine neurotransmitter that plays important roles in physiological functions such as learning and memory, emotion, sleep, pain, motor function and endocrine secretion, as well as in pathological states including abnormal mood and cognition. Once released from presynaptic axonal terminals, 5-HT binds to receptors, which have been divided into 7 subfamilies on the basis of conserved structures and signaling mechanisms. These families include the ionotropic 5-HT3 receptors and G-protein-coupled 5-HT receptors, the 5-HT1 (Gi /Go -coupled), 5-HT2(Gq-coupled), 5-HT4/6/7 (Gs-coupled) and 5-HT5 receptors. Presynaptically localized 5-HT1B receptors are thought to be the autoreceptors that suppress excess 5-HT release. 5-HT's actions are terminated by transporter- mediated reuptake into neurons, leading to catabolism by monoamine oxidase.

[Interactions and regulation (reference wiring, genes placed by orthology)]
Calcium cation activates TRPC1.
Serotonin activates HTR2A/HTR2C/HTR2B.
HTR2A/HTR2C/HTR2B activates GNAQ.
GNAQ activates PLCB3 group (PLCB3, PLCB2, PLCB4, PLCB1).
PLCB3 group activates D-myo-Inositol 1,4,5-trisphosphate.
D-myo-Inositol 1,4,5-trisphosphate activates ITPR1/ITPR2/ITPR3.
Serotonin activates HTR3B group (HTR3B, HTR3A, 116423488 [HTR3], 116423671 [HTR3]), HTR4/HTR6/HTR7, HTR1E group (HTR1E, HTR1A, HTR1D, HTR1B, HTR1F) and HTR5A/100927922 [HTR5].
HTR2A/HTR2C/HTR2B activates CACNA1D group (CACNA1D, CACNA1F, CACNA1S, 100926503 [CACNA1C]).
GNAQ activates PLA2G4E group (PLA2G4E, PLA2G4B, PLA2G4D, PLA2G4F, PLA2G4C, PLA2G4A).
HTR5A/100927922 [HTR5] activates GNAI2 group (GNAI2, GNAI1, GNAI3, GNAO1, GNB1, GNB2, GNB3, GNB4, GNB5, GNG3, GNG4, GNG5, GNG7, GNG8, GNG10, GNG12, GNG14, GNG13, GNGT1, GNGT2, 100920799 [GNG11]).
GNAI2 group activates PLCB3 group and KCNJ3 group (KCNJ3, KCNJ6, KCNJ9, KCNJ5).
GNAI2 group inhibits CACNA1A/CACNA1B.
HTR1E group activates GNAI2 group.
HTR4/HTR6/HTR7 activates GNAS.
Diacylglycerol activates PRKCA/PRKCB/PRKCG.
Calcium cation activates PRKCA/PRKCB/PRKCG.
PRKCA/PRKCB/PRKCG inhibits CASP3/100922757 [CASP3].
Calcium cation indirectly activates HRAS group (HRAS, KRAS, NRAS, 100929168 [HRAS], 100927252 [KRAS], 100929426 [KRAS]) and DUSP1.
DUSP1 inhibits MAPK1/MAPK3 by dephosphorylation.
MAPK1/MAPK3 activates PRKCA/PRKCB/PRKCG.
HRAS group activates ARAF/BRAF/RAF1.
ARAF/BRAF/RAF1 activates MAP2K1.
MAP2K1 activates MAPK1/MAPK3 by phosphorylation.
RAPGEF3 activates 3',5'-Cyclic AMP.
3',5'-Cyclic AMP activates PRKACA group (PRKACA, PRKACB, 100913731 [PKA], 100929360 [PKA]).

[Genes]
MAPK1 (100913231): mitogen-activated protein kinase 1 isoform X1 [K04371; EC 2.7.11.24]
PRKCA (100913337): protein kinase C alpha type [K02677; EC 2.7.11.13]
GABRB2 (100913374): gamma-aminobutyric acid receptor subunit beta-2 isoform X1 [K05181]
PLA2G4E (100913647): cytosolic phospholipase A2 epsilon [K16342; EC 3.1.1.4]
100913731: cAMP-dependent protein kinase catalytic subunit alpha-like [K04345; EC 2.7.11.11]
ARAF (100913901): serine/threonine-protein kinase A-Raf [K08845; EC 2.7.11.1]
HTR3B (100914027): 5-hydroxytryptamine receptor 3B [K04819]
PTGS1 (100914094): prostaglandin G/H synthase 1 isoform X1 [K00509; EC 1.14.99.1]
GNG12 (100914479): guanine nucleotide-binding protein G(I)/G(S)/G(O) subunit gamma-12 [K04347]
PLA2G4B (100914602): cytosolic phospholipase A2 beta [K16342; EC 3.1.1.4]
GNAI2 (100914706): guanine nucleotide-binding protein G(i) subunit alpha-2 [K04630]
GNB3 (100914745): guanine nucleotide-binding protein G(I)/G(S)/G(T) subunit beta-3 [K07825]
GNAO1 (100914773): guanine nucleotide-binding protein G(o) subunit alpha isoform X1 [K04534]
HTR1E (100914839): 5-hydroxytryptamine receptor 1E [K04153]
KCNJ9 (100914987): G protein-activated inward rectifier potassium channel 3 [K05002]
TPH1 (100915442): tryptophan 5-hydroxylase 1 [K00502; EC 1.14.16.4]
100915447: cytochrome P450 2C19-like [K07413; EC 1.14.14.1]
PRKACA (100915481): cAMP-dependent protein kinase catalytic subunit alpha [K04345; EC 2.7.11.11]
KRAS (100915526): GTPase KRas isoform X1 [K07827]
GABRB3 (100915677): gamma-aminobutyric acid receptor subunit beta-3 [K05181]
GNGT2 (100915783): guanine nucleotide-binding protein G(I)/G(S)/G(O) subunit gamma-T2 [K04549]
GNAQ (100916183): guanine nucleotide-binding protein G(q) subunit alpha isoform X1 [K04634]
SLC18A2 (100916325): synaptic vesicular amine transporter [K08155]
HTR2A (100916548): 5-hydroxytryptamine receptor 2A [K04157]
GNAI1 (100916740): guanine nucleotide-binding protein G(i) subunit alpha-1 isoform X1 [K04630]
ITPR3 (100916996): inositol 1,4,5-trisphosphate receptor type 3 isoform X2 [K04960]
CACNA1S (100917433): voltage-dependent L-type calcium channel subunit alpha-1S [K04857]
GNB2 (100917513): guanine nucleotide-binding protein G(I)/G(S)/G(T) subunit beta-2 [K04537]
DDC (100917570): aromatic-L-amino-acid decarboxylase [K01593; EC 4.1.1.28, 4.1.1.105]
GNG4 (100917856): guanine nucleotide-binding protein G(I)/G(S)/G(O) subunit gamma-4 [K04541]
PLA2G4D (100917893): cytosolic phospholipase A2 delta [K16342; EC 3.1.1.4]
PLA2G4F (100918158): cytosolic phospholipase A2 zeta isoform X1 [K16342; EC 3.1.1.4]
ITPR1 (100918532): inositol 1,4,5-trisphosphate receptor type 1 isoform X7 [K04958]
100918856: cytochrome P450 2C23-like [K07413; EC 1.14.14.1]
100919120: cytochrome P450 2C23-like [K07413; EC 1.14.14.1]
CACNA1D (100919750): voltage-dependent L-type calcium channel subunit alpha-1D isoform X1 [K04851]
100919856: amine oxidase [flavin-containing] B isoform X1 [K00274; EC 1.4.3.4]
MAOA (100920121): amine oxidase [flavin-containing] A isoform X1 [K00274; EC 1.4.3.4]
GNG14 (100920266): putative guanine nucleotide-binding protein G(I)/G(S)/G(O) subunit gamma-14 [K04347]
GNGT1 (100920537): guanine nucleotide-binding protein G(T) subunit gamma-T1 [K04548]
100920607: cytochrome P450 2C23-like [K07413; EC 1.14.14.1]
GNG7 (100920700): guanine nucleotide-binding protein G(I)/G(S)/G(O) subunit gamma-7 [K04543]
100920799: guanine nucleotide-binding protein G(I)/G(S)/G(O) subunit gamma-11 isoform X2 [K04546]
KCND2 (100920918): potassium voltage-gated channel subfamily D member 2 isoform X1 [K04892]
ALOX15B (100921165): arachidonate 15-lipoxygenase B [K08022; EC 1.13.11.33, 1.13.11.-]
ITPR2 (100921270): inositol 1,4,5-trisphosphate receptor type 2 [K04959]
100921692: cytochrome P450 2J2 [K07418; EC 1.14.14.1, 1.14.14.73, 1.14.14.74, 1.14.14.75]
MAP2K1 (100921899): dual specificity mitogen-activated protein kinase kinase 1 isoform X1 [K04368; EC 2.7.12.2]
100921949: cytochrome P450 2J2 [K07418; EC 1.14.14.1, 1.14.14.73, 1.14.14.74, 1.14.14.75]
HTR1A (100922195): 5-hydroxytryptamine receptor 1A [K04153]
100922209: cytochrome P450 2J2-like isoform X1 [K07418; EC 1.14.14.1, 1.14.14.73, 1.14.14.74, 1.14.14.75]
100922468: cytochrome P450 2J3-like isoform X3 [K07418; EC 1.14.14.1, 1.14.14.73, 1.14.14.74, 1.14.14.75]
CASP3 (100922500): caspase-3 [K02187; EC 3.4.22.56]
100922742: cytochrome P450 2J2 [K07418; EC 1.14.14.1, 1.14.14.73, 1.14.14.74, 1.14.14.75]
100922757: caspase-3-like [K02187; EC 3.4.22.56]
HTR1D (100922896): 5-hydroxytryptamine receptor 1D isoform X1 [K04153]
PLCB3 (100922938): 1-phosphatidylinositol 4,5-bisphosphate phosphodiesterase beta-3 [K05858; EC 3.1.4.11]
100922989: cytochrome P450 2J2 [K07418; EC 1.14.14.1, 1.14.14.73, 1.14.14.74, 1.14.14.75]
TPH2 (100923184): tryptophan 5-hydroxylase 2 isoform X1 [K00502; EC 1.14.16.4]
HTR1B (100923440): 5-hydroxytryptamine receptor 1B [K04153]
SLC6A4 (100923444): sodium-dependent serotonin transporter [K05037]
HTR2C (100923468): 5-hydroxytryptamine receptor 2C [K04157]
HTR7 (100923811): 5-hydroxytryptamine receptor 7 [K04163]
DUSP1 (100923908): dual specificity protein phosphatase 1 [K21278; EC 3.1.3.16, 3.1.3.48]
PRKCB (100924022): protein kinase C beta type isoform X1 [K19662; EC 2.7.11.13]
CACNA1A (100925240): voltage-dependent P/Q-type calcium channel subunit alpha-1A isoform X1 [K04344]
HTR2B (100925360): 5-hydroxytryptamine receptor 2B [K04157]
RAPGEF3 (100925807): rap guanine nucleotide exchange factor 3 isoform X1 [K08014]
100926503: voltage-dependent L-type calcium channel subunit alpha-1C isoform X1 [K04850]
PTGS2 (100926756): prostaglandin G/H synthase 2 [K11987; EC 1.14.99.1]
100926939: LOW QUALITY PROTEIN: cytochrome P450 2D15 [K07414; EC 1.14.14.1]
KCNJ6 (100926988): G protein-activated inward rectifier potassium channel 2 [K05000]
KCNJ3 (100926990): G protein-activated inward rectifier potassium channel 1 [K04997]
PLA2G4C (100927005): cytosolic phospholipase A2 gamma isoform X1 [K16342; EC 3.1.1.4]
100927144: sodium-dependent serotonin transporter-like [K05037]
100927252: ras-related protein Rab-26-like [K07827]
PLA2G4A (100927268): cytosolic phospholipase A2 isoform X1 [K16342; EC 3.1.1.4]
CACNA1F (100927554): voltage-dependent L-type calcium channel subunit alpha-1F [K04853]
GNG13 (100927581): guanine nucleotide-binding protein G(I)/G(S)/G(O) subunit gamma-13 [K04547]
100927632: cytochrome P450 2C23-like [K07413; EC 1.14.14.1]
100927922: 5-hydroxytryptamine receptor 5B [K04161]
KCNJ5 (100928024): G protein-activated inward rectifier potassium channel 4 [K04999]
100928062: cytochrome P450 2C23-like [K07413; EC 1.14.14.1]
GNAI3 (100928725): guanine nucleotide-binding protein G(i) subunit alpha [K04630]
NRAS (100928986): GTPase NRas [K07828]
PLCB2 (100929015): 1-phosphatidylinositol 4,5-bisphosphate phosphodiesterase beta-2 isoform X1 [K05858; EC 3.1.4.11]
100929168: ras-like protein [K02833]
HTR1F (100929316): 5-hydroxytryptamine receptor 1F [K04153]
100929360: cAMP-dependent protein kinase catalytic subunit alpha [K04345; EC 2.7.11.11]
100929426: ras protein let-60-like [K07827]
GNB1 (100930507): guanine nucleotide-binding protein G(I)/G(S)/G(T) subunit beta-1 [K04536]
100930522: cytochrome P450 4X1-like isoform X1 [K07428; EC 1.14.14.1]
GNAS (100930666): guanine nucleotide-binding protein G(s) subunit alpha [K04632]
100930785: taurochenodeoxycholic 6 alpha-hydroxylase [K07428; EC 1.14.14.1]
HTR4 (100931189): 5-hydroxytryptamine receptor 4 [K04160]
KCNN2 (100931280): small conductance calcium-activated potassium channel protein 2 isoform X2 [K04943]
GNB5 (100931703): guanine nucleotide-binding protein subunit beta-5 isoform X1 [K04539]
APP (100932185): amyloid-beta precursor protein isoform X1 [K04520]
ALOX5 (100932471): arachidonate 5-lipoxygenase [K00461; EC 1.13.11.34]
GNB4 (100932612): guanine nucleotide-binding protein subunit beta-4 [K04538]
100933015: cytochrome P450 2C23-like [K07413; EC 1.14.14.1]
100933073: arachidonate 12-lipoxygenase, 12S-type isoform X1 [K00458; EC 1.13.11.31]
CACNA1B (100933192): voltage-dependent N-type calcium channel subunit alpha-1B isoform X1 [K04849]
GABRB1 (100933247): gamma-aminobutyric acid receptor subunit beta-1 [K05181]
HTR3A (100933646): 5-hydroxytryptamine receptor 3A [K04819]
GNG5 (100933735): guanine nucleotide-binding protein G(I)/G(S)/G(O) subunit gamma-5 [K04542]
100933766: cytochrome P450 2C42-like [K07413; EC 1.14.14.1]
TRPC1 (100933827): short transient receptor potential channel 1 isoform X1 [K04964]
SLC18A1 (100933876): chromaffin granule amine transporter [K08155]
PLCB4 (100934049): 1-phosphatidylinositol 4,5-bisphosphate phosphodiesterase beta-4 isoform X1 [K05858; EC 3.1.4.11]
PRKACB (100934183): cAMP-dependent protein kinase catalytic subunit beta isoform X2 [K04345; EC 2.7.11.11]
PLCB1 (100934311): 1-phosphatidylinositol 4,5-bisphosphate phosphodiesterase beta-1 isoform X1 [K05858; EC 3.1.4.11]
MAPK3 (100934330): mitogen-activated protein kinase 3 [K04371; EC 2.7.11.24]
BRAF (100934801): serine/threonine-protein kinase B-raf isoform X1 [K04365; EC 2.7.11.1]
GNG8 (100934873): guanine nucleotide-binding protein G(I)/G(S)/G(O) subunit gamma-8 [K04544]
ALOX12B (100934883): arachidonate 12-lipoxygenase, 12R-type [K08021; EC 1.13.11.-]
RAF1 (100935202): RAF proto-oncogene serine/threonine-protein kinase isoform X2 [K04366; EC 2.7.11.1]
PRKCG (100935225): protein kinase C gamma type [K19663; EC 2.7.11.13]
HTR6 (105750230): 5-hydroxytryptamine receptor 6 [K04162]
116419008: cytochrome P450 2J2 isoform X1 [K07418; EC 1.14.14.1, 1.14.14.73, 1.14.14.74, 1.14.14.75]
HTR5A (116419427): 5-hydroxytryptamine receptor 5A [K04161]
HRAS (116419913): GTPase HRas [K02833]
GNG10 (116419978): guanine nucleotide-binding protein G(I)/G(S)/G(O) subunit gamma-10 [K04545]
GNG3 (116419987): guanine nucleotide-binding protein G(I)/G(S)/G(O) subunit gamma-3 [K04540]
116423488: 5-hydroxytryptamine receptor 3C-like [K04819]
116423671: 5-hydroxytryptamine receptor 3C-like [K04819]

[Compounds on the reference map, across all species]
Calcium cation; L-Tryptophan; Diacylglycerol; Arachidonate; Potassium cation; Prostaglandin H2; 3',5'-Cyclic AMP; Prostaglandin E2; Prostaglandin F2alpha; 5-Hydroxy-L-tryptophan; Prostaglandin D2; Serotonin; Leukotriene A4; D-myo-Inositol 1,4,5-trisphosphate; Sodium cation; Leukotriene B4; Leukotriene C4; Thromboxane A2; 8(R)-HPETE; 5(S)-HPETE; 5-Hydroxyindoleacetate; Prostaglandin A2; Prostaglandin B2; Prostaglandin C2; Prostaglandin G2; Prostaglandin J2; Thromboxane B2; 11-Dehydro-thromboxane B2; 12(S)-HPETE; 15(S)-HPETE; 5,6-EET; 8,9-EET; 11,12-EET; 14,15-EET; 5,6-DHET; 8,9-DHET; 11,12-DHET; 14,15-DHET; 12(R)-HPETE; 11(R)-HPETE; 9(S)-HPETE; 8(S)-HPETE

[Related pathways]
Tryptophan metabolism; Arachidonic acid metabolism; Calcium signaling pathway; Synaptic vesicle cycle; Bile secretion
